Pathway: Biosynthesis of various plant secondary metabolites - Aeromonas dhakensis
KEGG pathway adh00999
Organism: Aeromonas dhakensis (Prokaryotes > Bacteria > other Gammaproteobacteria > Aeromonas)
Projected from a reference pathway through KEGG orthologs, so not all of it need apply to this organism.
Class: Metabolism > Biosynthesis of other secondary metabolites

Reactions:
  L-Methionine => S-Adenosyl-L-methionine. Orthophosphate + Diphosphate + S-Adenosyl-L-methionine <=> ATP + L-Methionine + H2O (R00177, EC 2.5.1.6). Catalysed by S-adenosylmethionine synthetase: CK627_10140.
  cis-beta-D-Glucosyl-2-hydroxycinnamate => cis-2-Hydroxycinnamate. cis-beta-D-Glucosyl-2-hydroxycinnamate + H2O <=> cis-2-Hydroxycinnamate + D-Glucose (R04998, EC 3.2.1.21). Catalysed by beta-glucosidase: CK627_12380.
  3-Dehydroshikimate => 3,5-Dehydroshikimate. 3-Dehydroshikimate + NADP+ <=> 3,5-Dehydroshikimate + NADPH + H+ (R12885, EC 1.1.1.25). Catalysed by shikimate dehydrogenase: CK627_05110.
